Glutathione S-transferase omega-2 (Glutathione S-transferase omega 2, GSTO2, UniProt E1BED9)

Organism: Bos taurus
Copies in the complex: 2

Reactions catalysed
Bromomethane + Glutathione => Hydrogen bromide + S-(methyl)glutathione
Hepatotoxins + Glutathione => R-S-Glutathione